A KEGG organism pathway
Organism: Streptococcus zhangguiae (Prokaryotes > Bacteria > Bacilli > Streptococcus)
Projected from a reference pathway through KEGG orthologs, so not all of it need apply to this organism.
Only part of this genome's gene assignments is listed here.

Reactions
Malonyl-CoA + Acyl-carrier protein => Malonyl-[acyl-carrier protein]. Malonyl-CoA + Acyl-carrier protein <=> CoA + Malonyl-[acyl-carrier protein] (R01626, EC 2.3.1.39). Catalysed by [acyl-carrier-protein] S-malonyltransferase: fabD (J5M87_01570).

This pathway is Mycolic acid biosynthesis - Streptococcus zhangguiae.
KEGG pathway szg00074
Class: Metabolism > Lipid metabolism
